Protein modification > phosphorylation > protein aspartate phosphatase superfamily
Brachypodium distachyon, MapMan bin assignment (PLAZA 5.0)

Identifier: 18.4.26
Parent bin: Protein modification > phosphorylation
Child terms with annotated genes: Protein modification > phosphorylation > protein aspartate phosphatase superfamily > FCP phosphatase families (15); Protein modification > phosphorylation > protein aspartate phosphatase superfamily > phosphatase (EYA) (1)

Protein modification > phosphorylation > protein aspartate phosphatase superfamily > FCP phosphatase families (15):
- LOC100837063 (RNA polymerase II C-terminal domain phosphatase-like 4)
- LOC100827987 (RNA polymerase II C-terminal domain phosphatase-like 1)
- LOC100828475 (CTD small phosphatase-like protein)
- LOC100835092 (probable C-terminal domain small phosphatase)
- LOC100833737 (CTD small phosphatase-like protein 2)
- LOC100836693 (RNA polymerase II C-terminal domain phosphatase-like 3)
- LOC100831091 (RNA polymerase II C-terminal domain phosphatase-like 4)
- LOC100821447 (uncharacterized LOC100821447)
- LOC100828696 (mitochondrial import inner membrane translocase subunit TIM50)
- LOC100845076 (ubiquitin-like domain-containing CTD phosphatase)
- LOC100830008 (CTD small phosphatase-like protein 2)
- LOC100832517 (RNA polymerase II C-terminal domain phosphatase-like 1)
- LOC100822852 (uncharacterized LOC100822852)
- LOC100834480 (RNA polymerase II C-terminal domain phosphatase-like 2)
- LOC100836249 (mitochondrial import inner membrane translocase subunit TIM50)

Protein modification > phosphorylation > protein aspartate phosphatase superfamily > phosphatase (EYA) (1):
- LOC100840344 (eyes absent homolog 2)
